N-acetylmuramate degradation in Parapedobacter luteus

Class: Amino-sugar metabolism. Proteins placed by automatic annotation (unreviewed entries).

Member: N-acetylmuramic acid 6-phosphate etherase (EC 4.2.1.126). Genes: murQ (SAMN05660226_02602, A0A1T5D916)
  N-acetyl-D-muramate 6-phosphate + H2O = N-acetyl-D-glucosamine 6-phosphate + (R)-lactate [RHEA:26410]
